Pathway: Galactose metabolism - Veillonella atypica
KEGG pathway vat00052
Organism: Veillonella atypica (Prokaryotes > Bacteria > other Bacillota > Veillonella)
Derived from the reference map by orthology, which does not show that the pathway is active here.
Class: Metabolism > Carbohydrate metabolism

Reactions
* UDP-alpha-D-galactose <=> UDP-glucose. UDP-glucose <=> UDP-alpha-D-galactose (R00291, EC 5.1.3.2). Catalysed by UDP-glucose 4-epimerase: B7L28_03155.
* D-Tagatose 6-phosphate <=> D-Tagatose 1,6-bisphosphate. D-Tagatose 6-phosphate + ATP <=> D-Tagatose 1,6-bisphosphate + ADP (R03236, EC 2.7.1.11). Catalysed by 6-phosphofructokinase 1: B7L28_05290.
* D-Tagatose 6-phosphate <=> D-Tagatose 1,6-bisphosphate. CTP + D-Tagatose 6-phosphate <=> CDP + D-Tagatose 1,6-bisphosphate (R03237, EC 2.7.1.11). Catalysed by 6-phosphofructokinase 1: B7L28_05290.
* D-Tagatose 6-phosphate <=> D-Tagatose 1,6-bisphosphate. UTP + D-Tagatose 6-phosphate <=> UDP + D-Tagatose 1,6-bisphosphate (R03238, EC 2.7.1.11). Catalysed by 6-phosphofructokinase 1: B7L28_05290.
* D-Tagatose 6-phosphate <=> D-Tagatose 1,6-bisphosphate. ITP + D-Tagatose 6-phosphate <=> IDP + D-Tagatose 1,6-bisphosphate (R03239, EC 2.7.1.11). Catalysed by 6-phosphofructokinase 1: B7L28_05290.
* D-Glucose 1-phosphate <=> UDP-glucose. UTP + D-Glucose 1-phosphate <=> Diphosphate + UDP-glucose (R00289, EC 2.7.7.9). Catalysed by UTP--glucose-1-phosphate uridylyltransferase: B7L28_03125.
* D-Glucose 1-phosphate <=> alpha-D-Glucose 6-phosphate (R00959, EC 5.4.2.2). Catalysed by phosphoglucomutase: B7L28_07890.
